Fatty acid beta-oxidation in Nonomuraea rubra

Class: Lipid metabolism. Proteins placed by automatic annotation (unreviewed entries).

Member: 3-hydroxyacyl-CoA dehydrogenase (EC 1.1.1.35). Genes: HD593_002830 (A0A7X0NR07)
  a (3S)-3-hydroxyacyl-CoA + NAD(+) = a 3-oxoacyl-CoA + NADH + H(+) [RHEA:22432]
